Organism: Marchantia polymorpha
Source: MpolymorphaCyc enzyme list, placed on PMN pathways by enzyme name (computationally predicted pathway/genome database)

Reactions in order:
1. chorismate + L-glutamine => 4-amino-4-deoxychorismate + L-glutamate (EC 2.6.1.85)
   enzyme: 4-amino-4-deoxychorismate synthase, encoded by Mapoly0009s0140
2. 4-amino-4-deoxychorismate => H+ + 4-aminobenzoate + pyruvate (EC 4.1.3.38)
   enzyme: aminodeoxychorismate lyase, encoded by Mapoly0141s0025

Genes (2): Mapoly0009s0140, Mapoly0141s0025

This is the pathway 4-aminobenzoate biosynthesis

Identifier: PWY-6543
Synonyms: pABA biosynthesis I; plastidial PABA biosynthesis; PABA biosynthesis in plastids; p-aminobenzoate biosynthesis I
Pathway class: 4-Aminobenzoate Biosynthesis
Linked pathways: 4-aminobenzoate -> tetrahydrofolate biosynthesis I
Evidence in the reference record: experimental

Summary (from the reference record of this pathway):
4-Aminobenzoate is an important metabolic intermediate, leading to the biosynthesis of various products such as folates, ubiquinone (in eukaryotes), and various bacterial antibiotics (e.g.. candicidin). 4-Aminobenzoate is produced from chorismate in two steps. In the first step EC 2.6.1.85, aminodeoxychorismate synthase, synthesizes 4-amino-4-deoxychorismate from chorismate and L-glutamine. The enzyme is composed from two subunit, PabA and PabB (in some organisms they are fused together into a bifunctional protein). PabA functions as a glutaminase, but only when in complex with PabB. PabB is an aminodeoxychorismate synthase that utilizes chorismate, and the nacent ammonia derived from glutamine hydrolysis by PabA, as substrates. In the absence of PabA, PabB can utilize added ammonia (at a reduced rate) to aminate chorismate and produce 4-amino-4-deoxychorismate [PMID 1637823, 2251281]. In the second step EC 4.1.3.38, aminodeoxychorismate lyase (PabC), forms the final product. The reaction involves the elimination of pyruvate from 4-amino-4-deoxychorismate with concomitant aromatization of the cyclohexadiene ring. The enzyme is classified as an α,β-lyase of the fold-type IV family, and requires pyridoxal 5'-phosphate for activity [PMID 11011151].
